DTTP biosynthesis in Rhizobacter koreensis

Class: Pyrimidine metabolism. Proteins placed by automatic annotation (unreviewed entries).

Member: thymidylate synthase (EC 2.1.1.45). Genes: thyA (HQN59_15040, A0A7Y6NPY4)
  dUMP + (6R)-5,10-methylene-5,6,7,8-tetrahydrofolate = 7,8-dihydrofolate + dTMP [RHEA:12104]
